Phenylalanine, tyrosine and tryptophan biosynthesis in Streptomyces violaceusniger Tu 4113
Subsystem of KBase model GCF_000147815.2, a genome-scale metabolic model of Streptomyces violaceusniger Tu 4113. It holds 19 reactions and 22 genes.
The model file names no subsystems; reactions are grouped by the subsystem or pathway that their identifiers have in BiGG, VMH, KEGG or MetaCyc, so a group may be only a fragment of its pathway.

1. L-arogenate:NADP+ oxidoreductase (rxn00526_c0), EC 1.3.1.78, 1.3.1.79
   NADP + Pretyrosine => NADPH + CO2 + L-Tyrosine  (cytosol)
   Genes: STRVI_RS31945 and STRVI_RS41485

2. ATP:shikimate 3-phosphotransferase (rxn01739_c0), EC 2.7.1.71
   ATP + Shikimate <=> ADP + H+ + 3-phosphoshikimate  (cytosol)
   Genes: STRVI_RS13740

3. Phosphoenolpyruvate:3-phosphoshikimate 5-O-(1-carboxyvinyl)-transferase (rxn02476_c0), EC 2.5.1.19
   Phosphoenolpyruvate + 3-phosphoshikimate <=> Phosphate + 5-O--1-Carboxyvinyl-3-phosphoshikimate  (cytosol)
   Genes: STRVI_RS06305

4. 5-O-(1-Carboxyvinyl)-3-phosphoshikimate phosphate-lyase (chorismate-forming) (rxn01255_c0), EC 4.2.3.5
   5-O--1-Carboxyvinyl-3-phosphoshikimate => Phosphate + Chorismate  (cytosol)
   Genes: STRVI_RS13735

5. Chorismate pyruvate-lyase (amino-accepting) (rxn00727_c0), EC 4.1.3.27
   L-Glutamine + Chorismate => Pyruvate + L-Glutamate + H+ + Anthranilate  (cytosol)
   Genes: STRVI_RS33260

6. N-(5-Phospho-D-ribosyl)anthranilate:pyrophosphate phosphoribosyl-transferase (rxn00791_c0), EC 2.4.2.18
   Anthranilate + PRPP => PPi + H+ + N-5-phosphoribosyl-anthranilate  (cytosol)
   Genes: STRVI_RS33795

7. N-(5-Phospho-beta-D-ribosyl)anthranilate ketol-isomerase (rxn02508_c0), EC 5.3.1.24
   N-5-phosphoribosyl-anthranilate => 1-(2-carboxyphenylamino)-1-deoxyribulose 5-phosphate  (cytosol)

8. 1-(2-Carboxyphenylamino)-1-deoxy-D-ribulose-5-phosphate carboxy-lyase(cyclizing) (rxn02507_c0), EC 4.1.1.48
   H+ + 1-(2-carboxyphenylamino)-1-deoxyribulose 5-phosphate => H2O + CO2 + Indoleglycerol phosphate  (cytosol)
   Genes: STRVI_RS33240

9. (1S,2R)-1-C-(indol-3-yl)glycerol 3-phosphate D-glyceraldehyde-3-phosphate-lyase (rxn01682_c0), EC 4.1.2.8, 4.2.1.20
   Indoleglycerol phosphate <=> Glyceraldehyde3-phosphate + indol  (cytosol)
   Genes: STRVI_RS33235 and STRVI_RS33230

10. L-serine hydro-lyase (adding indole; L-tryptophan-forming) (rxn00474_c0), EC 4.2.1.122, 4.2.1.20
   L-Serine + indol => H2O + L-Tryptophan  (cytosol)
   Genes: STRVI_RS33235 and STRVI_RS33230

11. Chorismate pyruvatemutase (rxn01256_c0), EC 5.4.99.5
   Chorismate => Prephenate  (cytosol)
   Genes: STRVI_RS31950 or STRVI_RS26735

12. prephenate hydro-lyase (decarboxylating; phenylpyruvate-forming) (rxn01000_c0), EC 4.2.1.51, 4.2.1.91
   H+ + Prephenate => H2O + CO2 + Phenylpyruvate  (cytosol)
   Genes: STRVI_RS43275 or STRVI_RS10720

13. L-arogenate:2-oxoglutarate aminotransferase (rxn01270_c0), EC 2.6.1.57, 2.6.1.78
   Oxaloacetate + Pretyrosine <=> L-Aspartate + Prephenate  (cytosol)
   Genes: STRVI_RS43395

14. chorismate pyruvate-lyase (amino-accepting; anthranilate-forming) (rxn00726_c0), EC 4.1.3.27
   NH3 + Chorismate => H2O + Pyruvate + H+ + Anthranilate  (cytosol)
   Genes: STRVI_RS33260

15. Shikimate:NADP+ 3-oxidoreductase (rxn01740_c0), EC 1.1.1.25, 1.1.1.282
   NADP + Shikimate <=> NADPH + H+ + 3-Dehydroshikimate  (cytosol)
   Genes: STRVI_RS13730

16. Phosphoenolpyruvate:D-erythrose-4-phosphate C-(1-carboxyvinyl)transferase (phosphate hydrolysing, 2-carboxy-2-oxoethyl-forming) (rxn01332_c0), EC 2.5.1.54, 4.1.2.15
   H2O + Phosphoenolpyruvate + D-Erythrose4-phosphate => Phosphate + DAHP  (cytosol)
   Genes: STRVI_RS33670

17. 2-Dehydro-3-deoxy-D-arabino-heptonate 7-phosphate phosphate-lyase (cyclyzing) (rxn02212_c0), EC 4.2.3.4
   DAHP => Phosphate + 5-Dehydroquinate  (cytosol)
   Genes: STRVI_RS24810 and STRVI_RS13745 and STRVI_RS27340

18. 3-Dehydroquinate hydro-lyase (rxn02213_c0), EC 4.2.1.10
   5-Dehydroquinate => H2O + 3-Dehydroshikimate  (cytosol)
   Genes: STRVI_RS24820 and STRVI_RS17605

19. L-arogenate:NAD+ oxidoreductase (rxn00525_c0), EC 1.3.1.43, 1.3.1.79
   NAD + Pretyrosine => NADH + CO2 + L-Tyrosine  (cytosol)
   Genes: STRVI_RS31945 and STRVI_RS41485